A KEGG organism pathway
Organism: Rhodocyclaceae bacterium Thauera-like (Prokaryotes > Bacteria > Betaproteobacteria > unclassified Rhodocyclaceae)
Derived from the reference map by orthology, which does not show that the pathway is active here.

Interactions and regulation (reference wiring, genes placed by orthology):
* Key: -> activation, -| inhibition, => induced expression, =| repressed expression, --- binding, -+- dissociation, ..> indirect effect, -/- lost interaction, ... state change.
* B4966_06570 [iscS]/B4966_07410 [iscS]/B4966_07415 [iscS] -> B4966_04140 [TST]
* B4966_06570 [iscS]/B4966_07410 [iscS]/B4966_07415 [iscS] -> B4966_08450 [tusA]
* B4966_08320 [moaD] --- B4966_03875 [moeB]
* B4966_08320 [moaD] -> B4966_08315 [MOCS2B]
* B4966_06570 [iscS]/B4966_07410 [iscS]/B4966_07415 [iscS] -> B4966_03875 [moeB]

Genes:
* B4966_06570: cysteine desulfurase NifS [K04487; EC 2.8.1.7]
* B4966_07410: cysteine desulfurase [K04487; EC 2.8.1.7]
* B4966_07415: IscS subfamily cysteine desulfurase [K04487; EC 2.8.1.7]
* B4966_04140: sulfurtransferase [K01011; EC 2.8.1.1, 2.8.1.2]
* B4966_08450: response regulator SirA [K04085; EC 2.8.1.-]
* B4966_03460: tRNA 2-thiouridine(34) synthase MnmA [K00566; EC 2.8.1.13]
* B4966_08315: molybdenum cofactor biosynthesis protein MoaE [K03635; EC 2.8.1.12]
* B4966_06825: GTP 3',8-cyclase MoaA [K03639; EC 4.1.99.22]
* B4966_08320: molybdopterin converting factor subunit 1 [K03636]
* B4966_03875: molybdopterin biosynthesis protein MoeB [K21029; EC 2.7.7.80]
* B4966_08460: cyclic pyranopterin monophosphate synthase MoaC [K03637; EC 4.6.1.17]
* B4966_03925: molybdopterin adenylyltransferase [K03831; EC 2.7.7.75]
* B4966_13805: thiamine biosynthesis protein ThiS [K03154]

The pathway described above: Sulfur relay system - Rhodocyclaceae bacterium Thauera-like
KEGG pathway rbh04122
Class: Genetic Information Processing > Folding, sorting and degradation
